# Streptomycin biosynthesis - Methanomethylovorans hollandica
KEGG pathway mhz00521
Organism: Methanomethylovorans hollandica (Prokaryotes > Archaea > Methanobacteriota > Methanomethylovorans)
Derived from the reference map by orthology, which does not show that the pathway is active here.
Class: Metabolism > Biosynthesis of other secondary metabolites

Reactions
* D-Glucose 1-phosphate => dTDP-glucose. dTTP + D-Glucose 1-phosphate <=> Diphosphate + dTDP-glucose (R02328, EC 2.7.7.24). Catalysed by glucose-1-phosphate thymidylyltransferase: Metho_1850; UDP-N-acetylglucosamine diphosphorylase / glucose-1-phosphate thymidylyltransferase / UDP-N-acetylgalactosamine diphosphorylase / glucosamine-1-phosphate N-acetyltransferase / galactosamine-1-phosphate N-acetyltransferase: Metho_1847.
* D-Glucose 1-phosphate <=> D-Glucose 6-phosphate (R08639, EC 5.4.2.2). Catalysed by phosphomannomutase / phosphoglucomutase: Metho_2209.
* D-Glucose 6-phosphate <=> 1D-myo-Inositol 3-phosphate (R07324, EC 5.5.1.4). Catalysed by myo-inositol-1-phosphate synthase: Metho_2257.
* 1D-myo-Inositol 3-phosphate => myo-Inositol. 1D-myo-Inositol 3-phosphate + H2O <=> myo-Inositol + Orthophosphate (R01187, EC 3.1.3.25). Catalysed by myo-inositol-1(or 4)-monophosphatase: Metho_0888.
